Cell Envelope Biosynthesis in Humibacter albus DSM 18994
Subsystem of EMBL GEMs Humibacter albus DSM 18994, a genome-scale metabolic model of Humibacter albus DSM 18994. It holds 108 reactions and 43 genes.
The model file names no subsystems; reactions are grouped by the subsystem or pathway that their identifiers have in BiGG, VMH, KEGG or MetaCyc, so a group may be only a fragment of its pathway.

- Acetoacetyl-ACP + H+ + Nicotinamide adenine dinucleotide phosphate - reduced <-> (3R)-3-Hydroxyacyl-[acyl-carrier protein] + Nicotinamide adenine dinucleotide phosphate in the cytosol. 3-oxoacyl-[acyl-carrier-protein] reductase (n-C4:0) (EC 1.1.1.100), encoded by WP_022900028.1 or WP_022900656.1 or WP_022901231.1 or WP_022901978.1.
- (3R)-3-Hydroxyacyl-[acyl-carrier protein] -> But-2-enoyl-[acyl-carrier protein] + H2O in the cytosol. 3-hydroxyacyl-[acyl-carrier-protein] dehydratase (n-C4:0) (EC 4.2.1.58), no gene assigned.
- But-2-enoyl-[acyl-carrier protein] + H+ + Nicotinamide adenine dinucleotide - reduced -> Butyryl-ACP (n-C4:0ACP) + Nicotinamide adenine dinucleotide in the cytosol. Enoyl-[acyl-carrier-protein] reductase (NADH) (n-C4:0) (EC 2.3.1.-), no gene assigned.
- Butyryl-ACP (n-C4:0ACP) + H+ + Malonyl-[acyl-carrier protein] -> 3-Oxohexanoyl-[acyl-carrier protein] + Acyl carrier protein + CO2 in the cytosol. 3-oxoacyl-[acyl-carrier-protein] synthase (n-C6:0) (EC 2.3.1.86), encoded by WP_022899536.1 or WP_022901327.1.
- 3-Oxohexanoyl-[acyl-carrier protein] + H+ + Nicotinamide adenine dinucleotide phosphate - reduced <-> (R)-3-Hydroxyhexanoyl-[acyl-carrier protein] + Nicotinamide adenine dinucleotide phosphate in the cytosol. 3-oxoacyl-[acyl-carrier-protein] reductase (n-C6:0) (EC 2.3.1.86), encoded by WP_022900028.1 or WP_022900656.1 or WP_022901231.1 or WP_022901978.1.
- (R)-3-Hydroxyhexanoyl-[acyl-carrier protein] -> H2O + Trans-Hex-2-enoyl-[acyl-carrier protein] in the cytosol. 3-hydroxyacyl-[acyl-carrier-protein] dehydratase (n-C6:0) (EC 4.2.1.59), no gene assigned.
- H+ + Nicotinamide adenine dinucleotide - reduced + Trans-Hex-2-enoyl-[acyl-carrier protein] -> Hexanoyl-ACP (n-C6:0ACP) + Nicotinamide adenine dinucleotide in the cytosol. Enoyl-[acyl-carrier-protein] reductase (NADH) (n-C6:0) (EC 2.3.1.-), no gene assigned.
- H+ + Hexanoyl-ACP (n-C6:0ACP) + Malonyl-[acyl-carrier protein] -> 3-Oxooctanoyl-[acyl-carrier protein] + Acyl carrier protein + CO2 in the cytosol. 3-oxoacyl-[acyl-carrier-protein] synthase (n-C8:0) (EC 2.3.1.86), encoded by WP_022899536.1 or WP_022901327.1.
- 3-Oxooctanoyl-[acyl-carrier protein] + H+ + Nicotinamide adenine dinucleotide phosphate - reduced <-> (R)-3-Hydroxyoctanoyl-[acyl-carrier protein] + Nicotinamide adenine dinucleotide phosphate in the cytosol. 3-oxoacyl-[acyl-carrier-protein] reductase (n-C8:0) (EC 2.3.1.86), encoded by WP_022900028.1 or WP_022900656.1 or WP_022901231.1 or WP_022901978.1.
- Acyl carrier protein + ATP + Tetradecanoate (n-C14:0) -> AMP + Myristoyl-ACP (n-C14:0ACP) + Diphosphate in the cytosol. Acyl-[acyl-carrier-protein] synthetase (n-C14:0) (EC 6.2.1.20), no gene assigned.
- H+ + Malonyl-[acyl-carrier protein] + Myristoyl-ACP (n-C14:0ACP) -> 3-Oxohexadecanoyl-[acyl-carrier protein] + Acyl carrier protein + CO2 in the cytosol. 3-oxoacyl-[acyl-carrier-protein] synthase (n-C16:0) (EC 2.3.1.86), encoded by WP_022899536.1 or WP_022901327.1.
- 3-Oxohexadecanoyl-[acyl-carrier protein] + H+ + Nicotinamide adenine dinucleotide phosphate - reduced <-> R-3-hydroxypalmitoyl-[acyl-carrier protein] + Nicotinamide adenine dinucleotide phosphate in the cytosol. 3-oxoacyl-[acyl-carrier-protein] reductase (n-C16:0) (EC 2.3.1.86), encoded by WP_022900028.1 or WP_022900656.1 or WP_022901231.1 or WP_022901978.1.
- R-3-hydroxypalmitoyl-[acyl-carrier protein] -> H2O + Trans-Hexadec-2-enoyl-[acyl-carrier protein] in the cytosol. 3-hydroxyacyl-[acyl-carrier-protein] dehydratase (n-C16:0) (EC 4.2.1.59), no gene assigned.
- H+ + Nicotinamide adenine dinucleotide - reduced + Trans-Hexadec-2-enoyl-[acyl-carrier protein] -> Nicotinamide adenine dinucleotide + Palmitoyl-ACP (n-C16:0ACP) in the cytosol. Enoyl-[acyl-carrier-protein] reductase (NADH) (n-C16:0) (EC 1.3.1.9), no gene assigned.
- H+ + Malonyl-[acyl-carrier protein] + Palmitoyl-ACP (n-C16:0ACP) -> 3-Oxooctadecanoyl-[acyl-carrier protein] + Acyl carrier protein + CO2 in the cytosol. 3-oxoacyl-[acyl-carrier-protein] synthase (n-C18:0) (EC 2.3.1.41), encoded by WP_022899536.1 or WP_022901327.1.
- 3-Oxooctadecanoyl-[acyl-carrier protein] + H+ + Nicotinamide adenine dinucleotide phosphate - reduced <-> (R)-3-Hydroxyoctadecanoyl-[acyl-carrier protein] + Nicotinamide adenine dinucleotide phosphate in the cytosol. 3-oxoacyl-[acyl-carrier-protein] reductase (n-C18:0) (EC 1.1.1.100), encoded by WP_022900028.1 or WP_022900656.1 or WP_022901231.1 or WP_022901978.1.
- (R)-3-Hydroxyoctadecanoyl-[acyl-carrier protein] -> H2O + Trans-octadec-2-enoyl-[acyl-carrier protein] in the cytosol. 3-hydroxyacyl-[acyl-carrier-protein] dehydratase (n-C18:0) (EC 4.2.1.61), no gene assigned.
- H+ + Nicotinamide adenine dinucleotide - reduced + Trans-octadec-2-enoyl-[acyl-carrier protein] -> Nicotinamide adenine dinucleotide + Octadecanoyl-ACP (n-C18:0ACP) in the cytosol. Enoyl-[acyl-carrier-protein] reductase (NADH) (n-C18:0) (EC 1.3.1.9), no gene assigned.
- Acyl carrier protein + ATP + Hexadecanoate (n-C16:0) -> AMP + Palmitoyl-ACP (n-C16:0ACP) + Diphosphate in the cytosol. Acyl-[acyl-carrier-protein] synthetase  (n-C16:0) (EC 6.2.1.20), no gene assigned.
- Acyl carrier protein + ATP + Octadecanoate (n-C18:0) -> AMP + Octadecanoyl-ACP (n-C18:0ACP) + Diphosphate in the cytosol. Acyl-[acyl-carrier-protein] synthetase  (n-C18:0) (EC 6.2.1.20), no gene assigned.
- Acyl carrier protein + ATP + Decanoate (n-C10:0) -> AMP + Decanoyl-ACP (n-C10:0ACP) + Diphosphate in the cytosol. Acyl-[acyl-carrier-protein] synthetase  (n-C10:0) (EC 6.2.1.20), no gene assigned.
- Decanoyl-ACP (n-C10:0ACP) + H+ + Malonyl-[acyl-carrier protein] -> 3-Oxododecanoyl-[acyl-carrier protein] + Acyl carrier protein + CO2 in the cytosol. 3-oxoacyl-[acyl-carrier-protein] synthase (n-C12:0) (EC 2.3.1.86), encoded by WP_022899536.1 or WP_022901327.1.
- 3-Oxododecanoyl-[acyl-carrier protein] + H+ + Nicotinamide adenine dinucleotide phosphate - reduced <-> (R)-3-Hydroxydodecanoyl-[acyl-carrier protein] + Nicotinamide adenine dinucleotide phosphate in the cytosol. 3-oxoacyl-[acyl-carrier-protein] reductase (n-C12:0) (EC 2.3.1.86), encoded by WP_022900028.1 or WP_022900656.1 or WP_022901231.1 or WP_022901978.1.
- Acyl carrier protein + ATP + Octanoate (n-C8:0) -> AMP + Octanoyl-ACP (n-C8:0ACP) + Diphosphate in the cytosol. Acyl-[acyl-carrier-protein] synthetase  (n-C8:0) (EC 6.2.1.), no gene assigned.
- H+ + Malonyl-[acyl-carrier protein] + Octanoyl-ACP (n-C8:0ACP) -> 3-Oxodecanoyl-[acyl-carrier protein] + Acyl carrier protein + CO2 in the cytosol. 3-oxoacyl-[acyl-carrier-protein] synthase (n-C10:0) (EC 2.3.1.86), encoded by WP_022899536.1 or WP_022901327.1.
- 3-Oxodecanoyl-[acyl-carrier protein] + H+ + Nicotinamide adenine dinucleotide phosphate - reduced <-> (R)-3-Hydroxydecanoyl-[acyl-carrier protein] + Nicotinamide adenine dinucleotide phosphate in the cytosol. 3-oxoacyl-[acyl-carrier-protein] reductase (n-C10:0) (EC 2.3.1.86), encoded by WP_022900028.1 or WP_022900656.1 or WP_022901231.1 or WP_022901978.1.
- (R)-3-Hydroxydecanoyl-[acyl-carrier protein] -> H2O + Trans-Dec-2-enoyl-[acyl-carrier protein] in the cytosol. 3-hydroxyacyl-[acyl-carrier-protein] dehydratase (n-C10:0) (EC 4.2.1.59), no gene assigned.
- Trans-Dec-2-enoyl-[acyl-carrier protein] <-> Cis-dec-3-enoyl-[acyl-carrier protein] (n-C10:1) in the cytosol. Trans-2-decenoyl-ACP isomerase, no gene assigned.
- Cis-dec-3-enoyl-[acyl-carrier protein] (n-C10:1) + H+ + Malonyl-[acyl-carrier protein] -> 3-oxo-cis-dodec-5-enoyl-[acyl-carrier protein] + Acyl carrier protein + CO2 in the cytosol. 3-oxoacyl-[acyl-carrier-protein] synthase (n-C12:1) (EC 2.3.1.41), encoded by WP_022899536.1 or WP_022901327.1.
- 3-oxo-cis-dodec-5-enoyl-[acyl-carrier protein] + H+ + Nicotinamide adenine dinucleotide phosphate - reduced -> (R)-3-hydroxy-cis-dodec-5-enoyl-[acyl-carrier protein] + Nicotinamide adenine dinucleotide phosphate in the cytosol. 3-oxoacyl-[acyl-carrier-protein] reductase (n-C12:1) (EC 1.1.1.100), encoded by WP_022900028.1 or WP_022900656.1 or WP_022901231.1 or WP_022901978.1.
- (R)-3-hydroxy-cis-dodec-5-enoyl-[acyl-carrier protein] -> H2O + Trans-3-cis-5-dodecenoyl-[acyl-carrier protein] in the cytosol. 3-hydroxyacyl-[acyl-carrier-protein] dehydratase (n-C12:1) (EC 4.2.1.61), no gene assigned.
- H+ + Nicotinamide adenine dinucleotide phosphate - reduced + Trans-3-cis-5-dodecenoyl-[acyl-carrier protein] -> Cis-dodec-5-enoyl-[acyl-carrier protein] (n-C12:1) + Nicotinamide adenine dinucleotide phosphate in the cytosol. Enoyl-[acyl-carrier-protein] reductase (NADPH) (n-C12:1) (EC 1.3.1.10), no gene assigned.
- Cis-dodec-5-enoyl-[acyl-carrier protein] (n-C12:1) + H+ + Malonyl-[acyl-carrier protein] -> 3-oxo-cis-myristol-7-eoyl-[acyl-carrier protein] + Acyl carrier protein + CO2 in the cytosol. 3-oxoacyl-[acyl-carrier-protein] synthase (n-C14:1) (EC 2.3.1.41), encoded by WP_022899536.1 or WP_022901327.1.
- 3-oxo-cis-myristol-7-eoyl-[acyl-carrier protein] + H+ + Nicotinamide adenine dinucleotide phosphate - reduced -> (R)-3-hydroxy-cis-myristol-7-eoyl-[acyl-carrier protein] + Nicotinamide adenine dinucleotide phosphate in the cytosol. 3-oxoacyl-[acyl-carrier-protein] reductase (n-C14:1) (EC 1.1.1.100), encoded by WP_022900028.1 or WP_022900656.1 or WP_022901231.1 or WP_022901978.1.
- (R)-3-hydroxy-cis-myristol-7-eoyl-[acyl-carrier protein] -> H2O + Trans-3-cis-7-myristoleoyl-[acyl-carrier protein] in the cytosol. 3-hydroxyacyl-[acyl-carrier-protein] dehydratase (n-C14:1) (EC 4.2.1.61), no gene assigned.
- H+ + Nicotinamide adenine dinucleotide - reduced + Trans-3-cis-7-myristoleoyl-[acyl-carrier protein] -> Nicotinamide adenine dinucleotide + Cis-tetradec-7-enoyl-[acyl-carrier protein] (n-C14:1) in the cytosol. Enoyl-[acyl-carrier-protein] reductase (NADH) (n-C14:1) (EC 1.3.1.9), no gene assigned.
- H+ + Malonyl-[acyl-carrier protein] + Cis-tetradec-7-enoyl-[acyl-carrier protein] (n-C14:1) -> 3-oxo-cis-palm-9-eoyl-[acyl-carrier protein] + Acyl carrier protein + CO2 in the cytosol. 3-oxoacyl-[acyl-carrier-protein] synthase (n-C16:1) (EC 2.3.1.41), encoded by WP_022899536.1 or WP_022901327.1.
- 3-oxo-cis-palm-9-eoyl-[acyl-carrier protein] + H+ + Nicotinamide adenine dinucleotide phosphate - reduced -> (R)-3-hydroxy-cis-palm-9-eoyl-[acyl-carrier protein] + Nicotinamide adenine dinucleotide phosphate in the cytosol. 3-oxoacyl-[acyl-carrier-protein] reductase (n-C16:1) (EC 1.1.1.100), encoded by WP_022900028.1 or WP_022900656.1 or WP_022901231.1 or WP_022901978.1.
- (R)-3-hydroxy-cis-palm-9-eoyl-[acyl-carrier protein] -> H2O + Trans-3-cis-9-palmitoleoyl-[acyl-carrier protein] in the cytosol. 3-hydroxyacyl-[acyl-carrier-protein] dehydratase (n-C16:1) (EC 4.2.1.61), no gene assigned.
- H+ + Nicotinamide adenine dinucleotide phosphate - reduced + Trans-3-cis-9-palmitoleoyl-[acyl-carrier protein] -> Cis-hexadec-9-enoyl-[acyl-carrier protein] (n-C16:1) + Nicotinamide adenine dinucleotide phosphate in the cytosol. Enoyl-[acyl-carrier-protein] reductase (NADPH) (n-C16:1) (EC 1.3.1.10), no gene assigned.
- H+ + Cis-hexadec-9-enoyl-[acyl-carrier protein] (n-C16:1) + Malonyl-[acyl-carrier protein] -> 3-oxo-cis-vacc-11-enoyl-[acyl-carrier protein] + Acyl carrier protein + CO2 in the cytosol. 3-oxoacyl-[acyl-carrier-protein] synthase (n-C18:1) (EC 2.3.1.179), encoded by WP_022899536.1 or WP_022901327.1.
- 3-oxo-cis-vacc-11-enoyl-[acyl-carrier protein] + H+ + Nicotinamide adenine dinucleotide phosphate - reduced -> (R)-3-hydroxy-cis-vacc-11-enoyl-[acyl-carrier protein] + Nicotinamide adenine dinucleotide phosphate in the cytosol. 3-oxoacyl-[acyl-carrier-protein] reductase (n-C18:1) (EC 1.1.1.100), encoded by WP_022900028.1 or WP_022900656.1 or WP_022901231.1 or WP_022901978.1.
- (R)-3-hydroxy-cis-vacc-11-enoyl-[acyl-carrier protein] -> H2O + Trans-3-cis-11-vacceoyl-[acyl-carrier protein] in the cytosol. 3-hydroxyacyl-[acyl-carrier-protein] dehydratase (n-C18:1) (EC 4.2.1.61), no gene assigned.
- H+ + Nicotinamide adenine dinucleotide phosphate - reduced + Trans-3-cis-11-vacceoyl-[acyl-carrier protein] -> Nicotinamide adenine dinucleotide phosphate + Cis-octadec-11-enoyl-[acyl-carrier protein] (n-C18:1) in the cytosol. Enoyl-[acyl-carrier-protein] reductase (NADPH) (n-C18:1) (EC 1.3.1.10), no gene assigned.
- Dodecanoyl-ACP (n-C12:0ACP) + H+ + Malonyl-[acyl-carrier protein] -> 3-Oxotetradecanoyl-[acyl-carrier protein] + Acyl carrier protein + CO2 in the cytosol. 3-oxoacyl-[acyl-carrier-protein] synthase (n-C14:0) (EC 2.3.1.86), encoded by WP_022899536.1 or WP_022901327.1.
- 3-Oxotetradecanoyl-[acyl-carrier protein] + H+ + Nicotinamide adenine dinucleotide phosphate - reduced <-> (R)-3-Hydroxytetradecanoyl-[acyl-carrier protein] + Nicotinamide adenine dinucleotide phosphate in the cytosol. 3-oxoacyl-[acyl-carrier-protein] reductase (n-C14:0) (EC 2.3.1.86), encoded by WP_022900028.1 or WP_022900656.1 or WP_022901231.1 or WP_022901978.1.
- 2 D-Alanine + ATP <-> ADP + D-Alanyl-D-alanine + H+ + Phosphate in the cytosol. D-alanine-D-alanine ligase (reversible) (EC 6.3.2.4), encoded by WP_022902090.1 or WP_033371133.1.
- D-Alanyl-D-alanine + ATP + UDP-N-acetylmuramoyl-L-alanyl-D-gamma-glutamyl-meso-2,6-diaminopimelate -> ADP + H+ + Phosphate + UDP-N-acetylmuramoyl-L-alanyl-D-glutamyl-meso-2,6-diaminopimeloyl-D-alanyl-D-alanine in the cytosol. UDP-N-acetylmuramoyl-L-alanyl-D-glutamyl-meso-2,6-diaminopimeloyl-D-alanyl-D-alanine synthetase (EC 6.3.2.10), encoded by WP_022899228.1.
- Undecaprenyl phosphate + UDP-N-acetylmuramoyl-L-alanyl-D-glutamyl-meso-2,6-diaminopimeloyl-D-alanyl-D-alanine -> Undecaprenyl-diphospho-N-acetylmuramoyl-L-alanyl-D-glutamyl-meso-2,6-diaminopimeloyl-D-alanyl-D-alanine + UMP in the cytosol. Phospho-N-acetylmuramoyl-pentapeptide-transferase (meso-2,6-diaminopimelate) (EC 2.7.8.13), encoded by WP_022899229.1.
- UDP-N-acetyl-D-glucosamine + Undecaprenyl-diphospho-N-acetylmuramoyl-L-alanyl-D-glutamyl-meso-2,6-diaminopimeloyl-D-alanyl-D-alanine -> H+ + Undecaprenyl-diphospho-N-acetylmuramoyl-(N-acetylglucosamine)-L-ala-D-glu-meso-2,6-diaminopimeloyl-D-ala-D-ala + UDP in the cytosol. UDP-N-acetylglucosamine-N-acetylmuramyl-(pentapeptide)pyrophosphoryl-undecaprenol N-acetylglucosamine transferase (EC 2.4.1.227), encoded by WP_022899232.1.
- Ethanolamine -> Acetaldehyde + Ammonium in the cytosol. Ethanolamine ammonia-lyase (EC 4.3.1.7), no gene assigned.
- ATP [cytosol] + Coenzyme A [cytosol] + Decanoate (n-C10:0) [periplasm] + H+ [periplasm] -> AMP [cytosol] + Decanoyl-CoA (n-C10:0CoA) [cytosol] + H+ [cytosol] + Diphosphate [cytosol]. Fatty-acid-CoA ligase (decanoate transport via vectoral Co-A coupling), encoded by WP_022899714.1 or WP_022899771.1 or WP_022901034.1.
- Decanoyl-CoA (n-C10:0CoA) + H2O -> Coenzyme A + Decanoate (n-C10:0) + H+ in the cytosol. Fatty-acid-CoA thioesterase (decanoate) (EC 3.1.2.2), encoded by WP_022899679.1.
- ATP [cytosol] + Coenzyme A [cytosol] + Dodecanoate (n-C12:0) [periplasm] + H+ [periplasm] -> AMP [cytosol] + Dodecanoyl-CoA (n-C12:0CoA) [cytosol] + H+ [cytosol] + Diphosphate [cytosol]. Fatty-acid-CoA ligase (dodecanoate transport via vectoral Co-A coupling), encoded by WP_022899714.1 or WP_022899771.1 or WP_022901034.1.
- Dodecanoyl-CoA (n-C12:0CoA) + H2O -> Coenzyme A + Dodecanoate (n-C12:0) + H+ in the cytosol. Fatty-acid-CoA thioesterase (dodecanoate) (EC 3.1.2.2), encoded by WP_022899679.1.
- ATP [cytosol] + Coenzyme A [cytosol] + H+ [periplasm] + Tetradecanoate (n-C14:0) [periplasm] -> AMP [cytosol] + H+ [cytosol] + Diphosphate [cytosol] + Tetradecanoyl-CoA (n-C14:0CoA) [cytosol]. Fatty-acid-CoA ligase (tetradecanoate transport via vectoral Co-A coupling), encoded by WP_022899714.1 or WP_022899771.1 or WP_022901034.1.
- H2O + Tetradecanoyl-CoA (n-C14:0CoA) -> Coenzyme A + H+ + Tetradecanoate (n-C14:0) in the cytosol. Fatty-acid-CoA thioesterase (tetradecanoate) (EC 3.1.2.2), encoded by WP_022899679.1.
- ATP [cytosol] + Coenzyme A [cytosol] + H+ [periplasm] + Tetradecenoate (n-C14:1) [periplasm] -> AMP [cytosol] + H+ [cytosol] + Diphosphate [cytosol] + Tetradecenoyl-CoA (n-C14:1CoA) [cytosol]. Fatty-acid-CoA ligase (tetradecenoate transport via vectoral Co-A coupling), encoded by WP_022899714.1 or WP_022899771.1 or WP_022901034.1.
- H2O + Tetradecenoyl-CoA (n-C14:1CoA) -> Coenzyme A + H+ + Tetradecenoate (n-C14:1) in the cytosol. Fatty-acid-CoA thioesterase (tetradecenoate), encoded by WP_022899679.1.
- ATP [cytosol] + Coenzyme A [cytosol] + H+ [periplasm] + Hexadecanoate (n-C16:0) [periplasm] -> AMP [cytosol] + H+ [cytosol] + Palmitoyl-CoA (n-C16:0CoA) [cytosol] + Diphosphate [cytosol]. Fatty-acid-CoA ligase (hexadecanoate transport via vectoral Co-A coupling), encoded by WP_022899714.1 or WP_022899771.1 or WP_022901034.1.
- H2O + Palmitoyl-CoA (n-C16:0CoA) -> Coenzyme A + H+ + Hexadecanoate (n-C16:0) in the cytosol. Fatty-acid-CoA thioesterase (hexadecanoate) (EC 3.1.2.22), encoded by WP_022899679.1.
- ATP [cytosol] + Coenzyme A [cytosol] + H+ [periplasm] + Hexadecenoate (n-C16:1) [periplasm] -> AMP [cytosol] + H+ [cytosol] + Hexadecenoyl-CoA (n-C16:1CoA) [cytosol] + Diphosphate [cytosol]. Fatty-acid-CoA ligase (hexadecenoate transport via vectoral Co-A coupling), encoded by WP_022899714.1 or WP_022899771.1 or WP_022901034.1.
- H2O + Hexadecenoyl-CoA (n-C16:1CoA) -> Coenzyme A + H+ + Hexadecenoate (n-C16:1) in the cytosol. Fatty-acid-CoA thioesterase (hexadecenoate), encoded by WP_022899679.1.
- ATP [cytosol] + Coenzyme A [cytosol] + H+ [periplasm] + Octadecanoate (n-C18:0) [periplasm] -> AMP [cytosol] + H+ [cytosol] + Diphosphate [cytosol] + Stearoyl-CoA (n-C18:0CoA) [cytosol]. Fatty-acid-CoA ligase (octadecanoate transport via vectoral Co-A coupling), encoded by WP_022899714.1 or WP_022899771.1 or WP_022901034.1.
- H2O + Stearoyl-CoA (n-C18:0CoA) -> Coenzyme A + H+ + Octadecanoate (n-C18:0) in the cytosol. Fatty-acid-CoA thioesterase (octadecanoate) (EC 3.1.2.2), encoded by WP_022899679.1.
- ATP [cytosol] + Coenzyme A [cytosol] + H+ [periplasm] + Octadecenoate (n-C18:1) [periplasm] -> AMP [cytosol] + H+ [cytosol] + Octadecenoyl-CoA (n-C18:1CoA) [cytosol] + Diphosphate [cytosol]. Fatty-acid-CoA ligase (octadecenoate transport via vectoral Co-A coupling), encoded by WP_022899714.1 or WP_022899771.1 or WP_022901034.1.
- H2O + Octadecenoyl-CoA (n-C18:1CoA) -> Coenzyme A + H+ + Octadecenoate (n-C18:1) in the cytosol. Fatty-acid-CoA thioesterase (octadecenoate), encoded by WP_022899679.1.
- ATP [cytosol] + Coenzyme A [cytosol] + H+ [periplasm] + Hexanoate (n-C6:0) [periplasm] -> AMP [cytosol] + H+ [cytosol] + Hexanoyl-CoA (n-C6:0CoA) [cytosol] + Diphosphate [cytosol]. Fatty-acid-CoA ligase (hexanoate transport via vectoral Co-A coupling), encoded by WP_022899714.1 or WP_022899771.1 or WP_022901034.1.
- H2O + Hexanoyl-CoA (n-C6:0CoA) -> Coenzyme A + H+ + Hexanoate (n-C6:0) in the cytosol. Fatty-acid-CoA thioesterase (hexanoate), encoded by WP_022899679.1.
- ATP [cytosol] + Coenzyme A [cytosol] + H+ [periplasm] + Octanoate (n-C8:0) [periplasm] -> AMP [cytosol] + H+ [cytosol] + Octanoyl-CoA (n-C8:0CoA) [cytosol] + Diphosphate [cytosol]. Fatty-acid-CoA ligase (octanoate transport via vectoral Co-A coupling), encoded by WP_022899714.1 or WP_022899771.1 or WP_022901034.1.
- H2O + Octanoyl-CoA (n-C8:0CoA) -> Coenzyme A + H+ + Octanoate (n-C8:0) in the cytosol. Fatty-acid-CoA thioesterase (octanoate), encoded by WP_022899679.1.
- Acetyl-CoA + D-Glucosamine 1-phosphate -> N-Acetyl-D-glucosamine 1-phosphate + Coenzyme A + H+ in the cytosol. Glucosamine-1-phosphate N-acetyltransferase (EC 2.3.1.157), encoded by WP_022900509.1.
- N-Acetyl-D-glucosamine 1-phosphate + H+ + UTP -> Diphosphate + UDP-N-acetyl-D-glucosamine in the cytosol. UDP-N-acetylglucosamine diphosphorylase (EC 2.7.7.23), encoded by WP_022900509.1.
- UDP-N-acetyl-D-glucosamine + Undecaprenyl phosphate -> UMP + Undecaprenyl diphospho N-acetyl-glucosamine in the cytosol. UDP-N-acetylglucosamine:undecaprenylphosphate N-acetylglucosamine -1-phosphate transferase, encoded by WP_022901838.1.
- Phosphoenolpyruvate + UDP-N-acetyl-D-glucosamine -> Phosphate + UDP-N-acetyl-3-O-(1-carboxyvinyl)-D-glucosamine in the cytosol. UDP-N-acetylglucosamine 1-carboxyvinyltransferase (EC 2.5.1.7), encoded by WP_022899794.1.
- H+ + Nicotinamide adenine dinucleotide phosphate - reduced + UDP-N-acetyl-3-O-(1-carboxyvinyl)-D-glucosamine -> Nicotinamide adenine dinucleotide phosphate + UDP-N-acetylmuramate in the cytosol. UDP-N-acetylenolpyruvoylglucosamine reductase (EC 1.3.1.98), encoded by WP_026940469.1.
- L-Alanine + ATP + UDP-N-acetylmuramate -> ADP + H+ + Phosphate + UDP-N-acetylmuramoyl-L-alanine in the cytosol. UDP-N-acetylmuramoyl-L-alanine synthetase (EC 6.3.2.8), encoded by WP_022899233.1.
- ATP + D-Glutamate + UDP-N-acetylmuramoyl-L-alanine -> ADP + H+ + Phosphate + UDP-N-acetylmuramoyl-L-alanyl-D-glutamate in the cytosol. UDP-N-acetylmuramoyl-L-alanyl-D-glutamate synthetase (EC 6.3.2.9), encoded by WP_051143043.1.
- Meso-2,6-Diaminoheptanedioate + ATP + UDP-N-acetylmuramoyl-L-alanyl-D-glutamate -> ADP + H+ + Phosphate + UDP-N-acetylmuramoyl-L-alanyl-D-gamma-glutamyl-meso-2,6-diaminopimelate in the cytosol. UDP-N-acetylmuramoyl-L-alanyl-D-glutamyl-meso-2,6-diaminopimelate synthetase (EC 6.3.2.13), encoded by WP_022899227.1 or WP_022899501.1.
- CTP + D-Glucose 1-phosphate + H+ <-> Diphosphate + CDP-glucose in the cytosol. Alpha-D-glucose cytidylyltransferase (EC 2.7.7.33), no gene assigned.
- CDP-glucose -> H2O + CDP-4-dehydro-6-deoxy-D-glucose in the cytosol. CDP glucose 4 6 dehydratase (EC 4.2.1.45), no gene assigned.
- H+ + Nicotinamide adenine dinucleotide - reduced + CDP-4-dehydro-6-deoxy-D-glucose -> H2O + Nicotinamide adenine dinucleotide + CDP-4-dehydro-3-6-dideoxy-D-glucose in the cytosol. CDP 4 dehydro 6 deoxyglucose reductase, no gene assigned.
- H+ + Nicotinamide adenine dinucleotide - reduced + CDP-4-dehydro-3-6-dideoxy-D-glucose -> Nicotinamide adenine dinucleotide + CDP-abequose in the cytosol. CDP abequose synthase, no gene assigned.
- CDP-abequose + Undecaprenyl diphosphate galactose-rhamnose-mannose -> CDP + H+ + Undecaprenyl diphosphate galactose-rhamnose-mannose-abequose in the cytosol. Abequosyl transferase, no gene assigned.
- Acetyl-CoA + Undecaprenyl diphosphate galactose-rhamnose-mannose-abequose -> Coenzyme A + Undecaprenyl diphosphate galactose-rhamnose-mannose-abequose-acetyl in the cytosol. O-antigen Acetyl-Transferase, no gene assigned.
- DTTP + D-Glucose 1-phosphate + H+ -> DTDPglucose + Diphosphate in the cytosol. Glucose-1-phosphate thymidylyltransferase (EC 2.7.7.24), encoded by WP_022900948.1 or WP_026940360.1.
- DTDPglucose -> DTDP-4-dehydro-6-deoxy-D-glucose + H2O in the cytosol. DTDPglucose 4,6-dehydratase (EC 4.2.1.46), encoded by WP_022898966.1 or WP_022899878.1 or WP_022901543.1 or WP_022901571.1.
- DTDP-4-dehydro-6-deoxy-D-glucose -> DTDP-4-dehydro-6-deoxy-L-mannose in the cytosol. DTDP-4-dehydrorhamnose 3,5-epimerase (EC 5.1.3.13), encoded by WP_022901544.1.
- DTDP-4-dehydro-6-deoxy-L-mannose + H+ + Nicotinamide adenine dinucleotide phosphate - reduced -> DTDP-L-rhamnose + Nicotinamide adenine dinucleotide phosphate in the cytosol. DTDP-4-dehydrorhamnose reductase (EC 1.1.1.133), encoded by WP_022901542.1.
- DTDP-L-rhamnose + Undecaprenyl diphosphate galactose -> DTDP + H+ + Undecaprenyl diphosphate galactose-rhamnose in the cytosol. Rhamnosyl transferase, no gene assigned.
- GDP-D-mannose + Undecaprenyl diphosphate galactose-rhamnose -> GDP + H+ + Undecaprenyl diphosphate galactose-rhamnose-mannose in the cytosol. Mannosyl transferase, no gene assigned.
- D-Glucose 1-phosphate + H+ + UTP -> Diphosphate + UDPglucose in the cytosol. UTP-glucose-1-phosphate uridylyltransferase (irreversible) (EC 2.7.7.9), encoded by WP_022900352.1.
- H2O + 2 Nicotinamide adenine dinucleotide + UDPglucose -> 3 H+ + 2 Nicotinamide adenine dinucleotide - reduced + UDP-D-glucuronate in the cytosol. UDPglucose 6-dehydrogenase (EC 1.1.1.22), encoded by WP_026939936.1.
- D-Fructose 6-phosphate + L-Glutamine -> D-Glucosamine 6-phosphate + L-Glutamate in the cytosol. Glutamine-fructose-6-phosphate transaminase (EC 2.6.1.16), encoded by WP_022900796.1 or WP_022900899.1.
- D-Glucosamine 1-phosphate <-> D-Glucosamine 6-phosphate in the cytosol. Phosphoglucosamine mutase (EC 5.4.2.10), encoded by WP_022899904.1.
- D-Glutamate <-> L-Glutamate in the cytosol. Glutamate racemase (EC 5.1.1.3), encoded by WP_026939744.1.
- H2O + 1D-myo-Inositol 1-phosphate -> Myo-Inositol + Phosphate in the cytosol. Myo-inositol 1-phosphatase (EC 3.1.3.25), encoded by WP_022898907.1 or WP_022900300.1.
- 2 Undecaprenyl-diphospho-N-acetylmuramoyl-(N-acetylglucosamine)-L-ala-D-glu-meso-2,6-diaminopimeloyl-D-ala-D-ala -> 2 H+ + Two linked disacharide pentapeptide murein units (uncrosslinked, middle of chain) + 2 Undecaprenyl diphosphate in the extracellular space. Murein polymerizing transglycosylase, encoded by WP_051143259.1.
- Two linked disacharide pentapeptide murein units (uncrosslinked, middle of chain) -> D-Alanine + Two disacharide linked murein units, pentapeptide crosslinked tetrapeptide (A2pm->D-ala) (middle of chain) in the extracellular space. Murein crosslinking transpeptidase 1A:(A2pm->D-ala) (periplasm), encoded by WP_051143259.1.
- Two linked disacharide pentapeptide murein units (uncrosslinked, middle of chain) -> D-Alanyl-D-alanine + Two disacharide linked murein units, pentapeptide corsslinked tripeptide (A2pm->A2pm) (middle of chain) in the extracellular space. Murein crosslinking transpeptidase 1B:(A2pm->A2pm) (periplasm), encoded by WP_051143259.1.
- Two linked disacharide pentapeptide murein units (uncrosslinked, middle of chain) + Undecaprenyl-diphospho-N-acetylmuramoyl-(N-acetylglucosamine)-L-ala-D-glu-meso-2,6-diaminopimeloyl-D-ala-D-ala -> H+ + Three linked disacharide pentapeptide murein units (uncrosslinked, middle of chain) + Undecaprenyl diphosphate in the extracellular space. Murein polymerizing transglycosylase 2 (three linked units), encoded by WP_051143259.1.
- Three linked disacharide pentapeptide murein units (uncrosslinked, middle of chain) -> 2 D-Alanine + Three disacharide linked murein units (pentapeptide crosslinked tetrapeptide (A2pm->D-ala) tetrapeptide corsslinked tetrapeptide (A2pm->D-ala)) (middle of chain) in the extracellular space. Murein crosslinking transpeptidase 1A:(A2pm->D-ala) (periplasm), encoded by WP_051143259.1.
- H2O + Undecaprenyl diphosphate -> H+ + Phosphate + Undecaprenyl phosphate in the cytosol. Undecaprenyl-diphosphatase, encoded by WP_022899294.1.
- 2 H+ + Undecaprenyl phosphate + UDPgalactose -> UMP + Undecaprenyl diphosphate galactose in the cytosol. Undecaprenol-phosphate galactosephosphotransferase, no gene assigned.
- H2O + Undecaprenyl diphosphate -> H+ + Phosphate + Undecaprenyl phosphate in the periplasm. Undecaprenyl-diphosphatase (periplasm), no gene assigned.
- UDPgalactose -> UDP-D-galacto-1,4-furanose in the cytosol. UDPgalactopyranose mutase (EC 5.4.99.9), encoded by WP_022901545.1.
- GDP-D-mannose + H2O -> GMP + 2 H+ + D-Mannose 1-phosphate in the cytosol. GDP-mannose phyrophosphatase (EC 3.6.1.21), no gene assigned.
- GDP + H+ + D-Mannose 1-phosphate -> GDP-D-mannose + Phosphate in the cytosol. Mannose-1-phosphate guanylyltransferase (GDP) (EC 2.7.7.22), encoded by WP_022901511.1.

Genes: WP_022900028.1, WP_022900656.1, WP_022901231.1, WP_022901978.1, WP_022899536.1, WP_022901327.1, WP_022901838.1, WP_022902090.1, WP_033371133.1, WP_022899679.1, WP_022899714.1, WP_022899771.1, WP_022901034.1, WP_022900509.1, WP_022900948.1, WP_026940360.1, WP_022900352.1, WP_022900796.1, WP_022900899.1, WP_026939744.1, WP_022901511.1, WP_051143259.1, WP_022898907.1, WP_022900300.1, WP_022899229.1, WP_022899904.1, WP_022901544.1, WP_022901542.1, WP_022898966.1, WP_022899878.1, WP_022901543.1, WP_022901571.1, WP_022899227.1, WP_022899501.1, WP_022899794.1, WP_022899232.1, WP_051143043.1, WP_022899233.1, WP_026940469.1, WP_022899294.1, WP_022901545.1, WP_026939936.1, WP_022899228.1